# Phosphatidylserine synthase 2 (CG4825, isoform A, Dmel\CG4825, UniProt Q9VPD3)

Organism: Drosophila melanogaster

## Reactions catalysed
PE(16:0/16:0) => PS(16:0/16:0)